# Amino acid metabolism > degradation > lysine

Organism: Oryza sativa Kitaake
Source: MapMan bin assignment (PLAZA 5.0)

Amino acid metabolism > degradation > lysine > bifunctional lysine ketoglutarate reductase and saccharopine dehydrogenase (1):
OsKitaake02g358700

Amino acid metabolism > degradation > lysine > piperideine-6-carboxylate dehydrogenase (1):
- OsKitaake09g114800

Amino acid metabolism > degradation > lysine > D-2-hydroxyglutarate synthase (1):
OsKitaake10g123900

Amino acid metabolism > degradation > lysine > D-2-hydroxyglutarate dehydrogenase (1):
- OsKitaake07g057000

Identifier: 4.2.4
Parent bin: Amino acid metabolism > degradation
Child terms with annotated genes: Amino acid metabolism > degradation > lysine > bifunctional lysine ketoglutarate reductase and saccharopine dehydrogenase (1); Amino acid metabolism > degradation > lysine > piperideine-6-carboxylate dehydrogenase (1); Amino acid metabolism > degradation > lysine > D-2-hydroxyglutarate synthase (1); Amino acid metabolism > degradation > lysine > D-2-hydroxyglutarate dehydrogenase (1)
